A KEGG organism pathway
Organism: Candidatus Blochmannia ocreatus (nom. nud.) (Prokaryotes > Bacteria > Enterobacteria > Blochmanniella)
The steps and any description are KEGG's general ones. This genome's genes are matched to them by orthology.

Reactions:
- L-Methionine => S-Adenosyl-L-methionine. Orthophosphate + Diphosphate + S-Adenosyl-L-methionine <=> ATP + L-Methionine + H2O (R00177, EC 2.5.1.6). Catalysed by S-adenosylmethionine synthetase: metK (M9405_01165).
- 3-Dehydroshikimate => 3,5-Dehydroshikimate. 3-Dehydroshikimate + NADP+ <=> 3,5-Dehydroshikimate + NADPH + H+ (R12885, EC 1.1.1.25). Catalysed by shikimate dehydrogenase: aroE (M9405_01025).

The pathway described above: Biosynthesis of various plant secondary metabolites - Candidatus Blochmannia ocreatus (nom. nud.)
KEGG pathway bocr00999
Class: Metabolism > Biosynthesis of other secondary metabolites
